# Cell wall organisation > pectin > rhamnogalacturonan I > biosynthesis > beta-1,4-galactosyltransferase (GALS)

Organism: Zea mays
Source: MapMan bin assignment (MapMan store resource 537)

Genes assigned to this bin (3):
- LOC100191500 (Galactan beta-14-galactosyltransferase GALS1)
- LOC100275601 (uncharacterized LOC100275601)
- LOC100278639 (uncharacterized LOC100278639)

Identifier: 21.3.2.1.3
Parent bin: Cell wall organisation > pectin > rhamnogalacturonan I > biosynthesis
